Lipoprotein biosynthesis (signal peptide cleavage) in Kaistia hirudinis

Class: Protein modification. Proteins placed by automatic annotation (unreviewed entries).

Other members. Genes: lspA (GGR25_003698, A0A840AQK6)
